Gluconeogenesis in Xylanimonas cellulosilytica DSM 15894

Genome GCF_000024965.1 (Actinomycetota); 4 of 6 orthologous groups present.

- PpsA, Phosphoenolpyruvate synthase/pyruvate phosphate dikinase (COG0574; EC 2.7.9.1;EC 2.7.9.2): XCEL_RS12245 (WP_012879189.1, 359 aa), XCEL_RS16100 (WP_012879948.1, 877 aa)
- PckA, Phosphoenolpyruvate carboxykinase, ATP-dependent (COG1866; EC 4.1.1.49): XCEL_RS06045 (WP_012877977.1, 648 aa)
- PckG, Phosphoenolpyruvate carboxykinase, GTP-dependent (COG1274; EC 4.1.1.32): XCEL_RS01955 (WP_012877170.1, 619 aa)
- SuhB, Archaeal fructose-1,6-bisphosphatase (COG0483; EC 3.1.3.11): XCEL_RS09685 (WP_012878686.1, 302 aa), XCEL_RS12570 (WP_012879253.1, 260 aa)
Not found in this genome: Fbp (COG0158), FbpC (COG3855)
